Arthrobacter sp. NtRootD5

Carbohydrate-active enzymes of this genome, by CAZy family (locus or protein name [GenBank protein]).
Taxonomy ID: 2830989
Lineage: cellular organisms; Bacteria; Bacillati; Actinomycetota; Actinomycetes; Micrococcales; Micrococcaceae; Arthrobacter; unclassified Arthrobacter
Glycoside Hydrolases (GH) in 70 proteins; GlycosylTransferases (GT) in 46 proteins; Polysaccharide Lyases (PL) in 3 proteins; Carbohydrate Esterases (CE) in 2 proteins; Carbohydrate-Binding Modules (CBM) in 11 proteins

GH1
  NtRootD5_29090 [BCW32578.1]
GH2
  NtRootD5_29950 (LacZ) [BCW32664.1]
  NtRootD5_00830 [BCW29752.1]
GH3
  NtRootD5_06020 [BCW30271.1]
  NtRootD5_39770 [BCW33646.1]
  NtRootD5_42490 [BCW33918.1]
  NtRootD5_40050 [BCW33674.1]
  NtRootD5_10920 [BCW30761.1]
  NtRootD5_26810 (YejJ) [BCW32350.1]
GH4
  NtRootD5_28430 (CelF) [BCW32512.1]
GH13
  NtRootD5_08320 [BCW30501.1]
  NtRootD5_28500 (TreY) [BCW32519.1]
  NtRootD5_39980 [BCW33667.1]
  NtRootD5_29730 [BCW32642.1]
  NtRootD5_08370 [BCW30506.1]
  NtRootD5_02190 [BCW29888.1]
  NtRootD5_08410 [BCW30510.1]
  NtRootD5_08310 (Glge2) [BCW30500.1]
GH15
  NtRootD5_38750 [BCW33544.1]
  NtRootD5_36610 (Otsb_2) [BCW33330.1]
GH16+CBM13
  NtRootD5_07180 [BCW30387.1]
GH20
  NtRootD5_08540 [BCW30523.1]
GH25
  NtRootD5_25890 [BCW32258.1]
GH26
  NtRootD5_41720 [BCW33841.1]
  NtRootD5_31380 [BCW32807.1]
  NtRootD5_07150 [BCW30384.1]
  NtRootD5_01100 [BCW29779.1]
GH28
  NtRootD5_37500 (PehX) [BCW33419.1]
GH29
  NtRootD5_37270 (fragment) [BCW33396.1]
  NtRootD5_30340 [BCW32703.1]
  NtRootD5_00630 [BCW29732.1]
GH31+CBM51
  NtRootD5_40870 [BCW33756.1]
GH32
  NtRootD5_06450 (Sacc_1) [BCW30314.1]
  NtRootD5_13330 (Sacc_2) [BCW31002.1]
  NtRootD5_08710 [BCW30540.1]
  NtRootD5_08720 (Levb_1) [BCW30541.1]
  NtRootD5_18400 [BCW31509.1]
  NtRootD5_30840 [BCW32753.1]
  NtRootD5_18410 (Levb_2) [BCW31510.1]
GH33
  NtRootD5_34790 [BCW33148.1]
  NtRootD5_05910 [BCW30260.1]
GH35
  NtRootD5_27600 [BCW32429.1]
GH36
  NtRootD5_32910 (GalA) [BCW32960.1]
GH38
  NtRootD5_09470 [BCW30616.1]
GH42
  NtRootD5_32340 [BCW32903.1]
  NtRootD5_10790 [BCW30748.1]
GH43
  NtRootD5_11910 [BCW30860.1]
GH51
  NtRootD5_02010 [BCW29870.1]
  NtRootD5_06380 (AbfA) [BCW30307.1]
GH65
  NtRootD5_03230 [BCW29992.1]
GH68
  NtRootD5_13340 (SacB) [BCW31003.1]
GH76
  NtRootD5_06960 [BCW30365.1]
GH91
  NtRootD5_06500 [BCW30319.1]
  NtRootD5_06430 [BCW30312.1]
GH101+CBM51+CBM51
  NtRootD5_13930 [BCW31062.1]
GH154
  NtRootD5_30350 [BCW32704.1]
GH171
  NtRootD5_40040 [BCW33673.1]
GH176
  NtRootD5_06410 [BCW30310.1]
  NtRootD5_04670 [BCW30136.1]
  NtRootD5_18500 [BCW31519.1]
GH184
  NtRootD5_27300 [BCW32399.1]
  NtRootD5_42220 [BCW33891.1]
GHnc
  NtRootD5_41950 [BCW33864.1]
  NtRootD5_12870 (Rpf2) [BCW30956.1]
  NtRootD5_07410 [BCW30410.1]
GT1
  NtRootD5_01640 [BCW29833.1]
GT2
  NtRootD5_28850 [BCW32554.1]
  NtRootD5_09680 (UgtP) [BCW30637.1]
  NtRootD5_39930 [BCW33662.1]
  NtRootD5_07400 [BCW30409.1]
  NtRootD5_02680 [BCW29937.1]
  NtRootD5_00110 [BCW29680.1]
  NtRootD5_25260 [BCW32195.1]
  NtRootD5_25990 [BCW32268.1]
  NtRootD5_31760 [BCW32845.1]
  NtRootD5_05800 [BCW30249.1]
  NtRootD5_33480 [BCW33017.1]
  NtRootD5_21210 [BCW31790.1]
  NtRootD5_07170 [BCW30386.1]
  NtRootD5_25940 [BCW32263.1]
  NtRootD5_34480 [BCW33117.1]
  NtRootD5_33870 [BCW33056.1]
GT4
  NtRootD5_11390 [BCW30808.1]
  NtRootD5_31730 (fragment) [BCW32842.1]
  NtRootD5_14350 [BCW31104.1]
  NtRootD5_21910 [BCW31860.1]
  NtRootD5_31200 [BCW32789.1]
  NtRootD5_20720 (fragment) [BCW31741.1]
  NtRootD5_28450 (MshA) [BCW32514.1]
  NtRootD5_31190 (fragment) [BCW32788.1]
  NtRootD5_20890 [BCW31758.1]
  NtRootD5_07300 [BCW30399.1]
  NtRootD5_31750 [BCW32844.1]
  NtRootD5_06400 [BCW30309.1]
GT20
  NtRootD5_08570 [BCW30526.1]
GT26
  NtRootD5_25270 (HfsJ) [BCW32196.1]
GT26+GT2
  NtRootD5_20950 [BCW31764.1]
GT28
  NtRootD5_16460 (MurG) [BCW31315.1]
GT35
  NtRootD5_08300 [BCW30499.1]
GT39
  NtRootD5_12800 [BCW30949.1]
GT51
  NtRootD5_33550 [BCW33024.1]
  NtRootD5_32980 [BCW32967.1]
GT87
  NtRootD5_29990 [BCW32668.1]
  NtRootD5_29890 [BCW32658.1]
GT119
  NtRootD5_16450 [BCW31314.1]
  NtRootD5_00270 (RodA) [BCW29696.1]
GTnc
  NtRootD5_12680 [BCW30937.1]
  NtRootD5_20880 [BCW31757.1]
  NtRootD5_20940 [BCW31763.1]
  NtRootD5_33630 [BCW33032.1]
PL8
  NtRootD5_30410 (fragment) [BCW32710.1]
  NtRootD5_33430 [BCW33012.1]
PL11
  NtRootD5_33740 (YesX) [BCW33043.1]
CE7
  NtRootD5_32270 [BCW32896.1]
CE14
  NtRootD5_12450 (McA) [BCW30914.1]
CBM48+GH13
  NtRootD5_08330 [BCW30502.1]
  NtRootD5_28490 (TreZ) [BCW32518.1]
  NtRootD5_28510 (GlgX) [BCW32520.1]
  NtRootD5_08270 [BCW30496.1]
CBM50
  NtRootD5_29810 [BCW32650.1]
  NtRootD5_31680 [BCW32837.1]
  NtRootD5_26150 [BCW32284.1]
CBM50+CBM50+CBM50+GH23
  NtRootD5_16290 [BCW31298.1]